Pathway: Terpenoid backbone biosynthesis - Akkermansia muciniphila
KEGG pathway amu00900
Organism: Akkermansia muciniphila (Prokaryotes > Bacteria > Verrucomicrobiota > Akkermansia)
The steps and any description are KEGG's general ones. This genome's genes are matched to them by orthology.
Class: Metabolism > Metabolism of terpenoids and polyketides

Terpenoids, also known as isoprenoids, are a large class of natural products consisting of isoprene (C5) units. There are two biosynthetic pathways, the mevalonate pathway and the non-mevalonate pathway or the MEP/DOXP pathway, for the terpenoid building blocks: isopentenyl diphosphate (IPP) and dimethylallyl diphosphate (DMAPP). The action of prenyltransferases then generates higher-order building blocks: geranyl diphosphate (GPP), farsenyl diphosphate (FPP), and geranylgeranyl diphosphate (GGPP), which are the precursors of monoterpenoids (C10), sesquiterpenoids (C15), and diterpenoids (C20), respectively. Condensation of these building blocks gives rise to the precursors of sterols (C30) and carotenoids (C40). The MEP/DOXP pathway is absent in higher animals and fungi, but in green plants the MEP/DOXP and mevalonate pathways co-exist in separate cellular compartments. The MEP/DOXP pathway, operating in the plastids, is responsible for the formation of essential oil monoterpenes and linalyl acetate, some sesquiterpenes, diterpenes, and carotenoids and phytol. The mevalonate pathway, operating in the cytosol, gives rise to triterpenes, sterols, and most sesquiterpenes.

[C5 isoprenoid biosynthesis, non-mevalonate pathway (module M00096, partly present)]
Step 1: D-Glyceraldehyde 3-phosphate + Pyruvate <=> 1-Deoxy-D-xylulose 5-phosphate. Pyruvate + D-Glyceraldehyde 3-phosphate <=> 1-Deoxy-D-xylulose 5-phosphate + CO2 (R05636, EC 2.2.1.7). Catalysed by 1-deoxy-D-xylulose-5-phosphate synthase: Amuc_0315.
Step 2: 1-Deoxy-D-xylulose 5-phosphate => 2-C-Methyl-D-erythritol 4-phosphate. 2-C-Methyl-D-erythritol 4-phosphate + NADP+ <=> 1-Deoxy-D-xylulose 5-phosphate + NADPH + H+ (R05688, EC 1.1.1.267). Catalysed by 1-deoxy-D-xylulose-5-phosphate reductoisomerase: Amuc_1737.
Step 3: 2-C-Methyl-D-erythritol 4-phosphate => 4-(Cytidine 5'-diphospho)-2-C-methyl-D-erythritol. 2-C-Methyl-D-erythritol 4-phosphate + CTP <=> 4-(Cytidine 5'-diphospho)-2-C-methyl-D-erythritol + Diphosphate (R05633, EC 2.7.7.60). Catalysed by 2-C-methyl-D-erythritol 4-phosphate cytidylyltransferase: Amuc_0068.
Step 4: 4-(Cytidine 5'-diphospho)-2-C-methyl-D-erythritol => 2-Phospho-4-(cytidine 5'-diphospho)-2-C-methyl-D-erythritol. 4-(Cytidine 5'-diphospho)-2-C-methyl-D-erythritol + ATP <=> 2-Phospho-4-(cytidine 5'-diphospho)-2-C-methyl-D-erythritol + ADP (R05634, EC 2.7.1.148). Catalysed by 4-diphosphocytidyl-2-C-methyl-D-erythritol kinase: Amuc_1195.
Step 5: 2-Phospho-4-(cytidine 5'-diphospho)-2-C-methyl-D-erythritol => 2-C-Methyl-D-erythritol 2,4-cyclodiphosphate. 2-Phospho-4-(cytidine 5'-diphospho)-2-C-methyl-D-erythritol <=> 2-C-Methyl-D-erythritol 2,4-cyclodiphosphate + CMP (R05637, EC 4.6.1.12). Catalysed by 2-C-methyl-D-erythritol 2,4-cyclodiphosphate synthase: Amuc_1243.
Step 6: 2-C-Methyl-D-erythritol 2,4-cyclodiphosphate => 1-Hydroxy-2-methyl-2-butenyl 4-diphosphate. 2-C-Methyl-D-erythritol 2,4-cyclodiphosphate + 2 Reduced ferredoxin <=> 1-Hydroxy-2-methyl-2-butenyl 4-diphosphate + H2O + 2 Oxidized ferredoxin (R08689, EC 1.17.7.1). Catalysed by (E)-4-hydroxy-3-methylbut-2-enyl-diphosphate synthase: Amuc_1388. Alternatively: 1-Hydroxy-2-methyl-2-butenyl 4-diphosphate + H2O + Oxidized flavodoxin <=> 2-C-Methyl-D-erythritol 2,4-cyclodiphosphate + Reduced flavodoxin (R10859, EC 1.17.7.3). Catalysed by (E)-4-hydroxy-3-methylbut-2-enyl-diphosphate synthase: Amuc_1388.
Step 7: 1-Hydroxy-2-methyl-2-butenyl 4-diphosphate => Isopentenyl diphosphate. 1-Hydroxy-2-methyl-2-butenyl 4-diphosphate + 2 Reduced ferredoxin + 2 H+ <=> Isopentenyl diphosphate + 2 Oxidized ferredoxin + H2O (R05884, EC 1.17.7.4). Catalysed by 4-hydroxy-3-methylbut-2-en-1-yl diphosphate reductase: Amuc_1646.
Step 8: Isopentenyl diphosphate <=> Dimethylallyl diphosphate. Reaction R01123. No gene is listed for this step.

[C10-C20 isoprenoid biosynthesis, bacteria (module M00364, partly present)]
Step 1: Dimethylallyl diphosphate + Isopentenyl diphosphate => Geranyl diphosphate. Dimethylallyl diphosphate + Isopentenyl diphosphate <=> Diphosphate + Geranyl diphosphate (R01658, EC 2.5.1.1). Catalysed by geranylgeranyl diphosphate synthase, type II: Amuc_1264.
Step 2: Geranyl diphosphate + Isopentenyl diphosphate => trans,trans-Farnesyl diphosphate. Geranyl diphosphate + Isopentenyl diphosphate <=> Diphosphate + trans,trans-Farnesyl diphosphate (R02003, EC 2.5.1.10). Catalysed by geranylgeranyl diphosphate synthase, type II: Amuc_1264.
Step 3: trans,trans-Farnesyl diphosphate + Isopentenyl diphosphate => Geranylgeranyl diphosphate. trans,trans-Farnesyl diphosphate + Isopentenyl diphosphate <=> Diphosphate + Geranylgeranyl diphosphate (R02061, EC 2.5.1.29). Catalysed by geranylgeranyl diphosphate synthase, type II: Amuc_1264.

[Further reactions]
- 1-Hydroxy-2-methyl-2-butenyl 4-diphosphate => Dimethylallyl diphosphate. Dimethylallyl diphosphate + 2 Oxidized ferredoxin + H2O <=> 1-Hydroxy-2-methyl-2-butenyl 4-diphosphate + 2 Reduced ferredoxin + 2 H+ (R08210, EC 1.17.7.4). Catalysed by 4-hydroxy-3-methylbut-2-en-1-yl diphosphate reductase: Amuc_1646.
- trans,trans-Farnesyl diphosphate => di-trans,poly-cis-Undecaprenyl diphosphate. trans,trans-Farnesyl diphosphate + 8 Isopentenyl diphosphate <=> di-trans,poly-cis-Undecaprenyl diphosphate + 8 Diphosphate (R06447, EC 2.5.1.31). Catalysed by undecaprenyl diphosphate synthase: Amuc_1193.
- trans,trans-Farnesyl diphosphate => all-trans-Octaprenyl diphosphate. trans,trans-Farnesyl diphosphate + 5 Isopentenyl diphosphate <=> all-trans-Octaprenyl diphosphate + 5 Diphosphate (R09248, EC 2.5.1.90). Catalysed by octaprenyl-diphosphate synthase: Amuc_1597.

[Compounds on the reference map, across all species]
Pyruvate; Acetyl-CoA; D-Glyceraldehyde 3-phosphate; Isopentenyl diphosphate; Dimethylallyl diphosphate; Acetoacetyl-CoA; Geranyl diphosphate; Geranylgeranyl diphosphate; (S)-3-Hydroxy-3-methylglutaryl-CoA; (R)-Mevalonate; trans,trans-Farnesyl diphosphate; (R)-5-Phosphomevalonate; (2E,6E)-Farnesol; (R)-5-Diphosphomevalonate; all-trans-Hexaprenyl diphosphate; cis-1,4-Polyisoprene; 2-trans,6-trans-Farnesal; all-trans-Nonaprenyl diphosphate; all-trans-Octaprenyl diphosphate; all-trans-Heptaprenyl diphosphate; Protein C-terminal S-farnesyl-L-cysteine; di-trans,poly-cis-Undecaprenyl diphosphate; Protein C-terminal S-farnesyl-L-cysteine methyl ester; Phytyl diphosphate; ditrans,polycis-Polyprenyl diphosphate; Polyprenol; 2-C-Methyl-D-erythritol 4-phosphate; 4-(Cytidine 5'-diphospho)-2-C-methyl-D-erythritol; 2-Phospho-4-(cytidine 5'-diphospho)-2-C-methyl-D-erythritol; 1-Deoxy-D-xylulose 5-phosphate; 2-C-Methyl-D-erythritol 2,4-cyclodiphosphate; 1-Hydroxy-2-methyl-2-butenyl 4-diphosphate; Isoprene; 2-cis,6-trans-Farnesyl diphosphate; all-trans-Decaprenyl diphosphate; trans,octacis-Decaprenyl diphosphate; Farnesylcysteine; 2-cis,6-cis-Farnesyl diphosphate; tritrans,heptacis-Undecaprenyl diphosphate; trans,polycis-Polyprenyl diphosphate; S-Farnesyl protein; trans,trans-Farnesyl phosphate; Isopentenyl phosphate; (R)-Mevalonate 3-phosphate; (R)-Mevalonate 3,5-bisphosphate; trans-Anhydromevalonate 5-phosphate

[Related pathways]
- Glycolysis / Gluconeogenesis; Steroid biosynthesis; Ubiquinone and other terpenoid-quinone biosynthesis; Cysteine and methionine metabolism; Carotenoid biosynthesis; Sesquiterpenoid and triterpenoid biosynthesis
